A KEGG organism pathway
Organism: Pedobacter endophyticus (Prokaryotes > Bacteria > Bacteroidota > Pedobacter)
Projected from a reference pathway through KEGG orthologs, so not all of it need apply to this organism.

[Genes]
mfd (IZT61_13340): transcription-repair coupling factor [K03723; EC 5.6.2.4]
uvrA (IZT61_18215): excinuclease ABC subunit UvrA [K03701]
uvrA (IZT61_09515): excinuclease ABC subunit UvrA [K03701]
uvrB (IZT61_13720): excinuclease ABC subunit UvrB [K03702]
IZT61_10760: excinuclease ABC subunit C [K03703]
IZT61_05265: UvrD-helicase domain-containing protein [K03657; EC 5.6.2.4]
polA (IZT61_11380): DNA polymerase I [K02335; EC 2.7.7.7]
ligA (IZT61_07565): NAD-dependent DNA ligase LigA [K01972; EC 6.5.1.2]

This pathway is Nucleotide excision repair - Pedobacter endophyticus.
KEGG pathway pex03420
Class: Genetic Information Processing > Replication and repair
